Iron uptake and transport in root vascular system

Organism: Marchantia polymorpha
Source: Plant Reactome R-MPO-9025727; GO: iron ion transport (GO:0006826)

Inferred computationally, by protein orthology, from the curated rice pathway; names of forms and residue numbers follow that pathway's proteins.

Parent pathway: Response to iron deficiency

Steps (the source gives no order):

1. DMA efflux mediated by TOM1
Inputs: 2'-deoxymugineic acid [cytosol]
Outputs: 2'-deoxymugineic acid [extracellular region]
Catalyst: Homologues of TOM2 [plasma membrane], transmembrane transporter activity
Where:
  Homologues of TOM2 = any of Mp2g01400, Mp2g16940, Mp4g15260
Follows, from another pathway: Synthesis of DMA (in Mugineic acid biosynthesis)

2. Fe(II) influx through NRAMP1 membrane transporter
Inputs: Fe2+ [extracellular region]
Outputs: Fe2+ [cytosol]
Catalyst: Mp7g11150 [plasma membrane], iron ion transmembrane transporter activity

3. DMA efflux mediated by TOM2
Inputs: 2'-deoxymugineic acid [cytosol]
Outputs: 2'-deoxymugineic acid [extracellular region]
Catalyst: Homologues of TOM2 [plasma membrane], transmembrane transporter activity
Follows, from another pathway: Synthesis of DMA (in Mugineic acid biosynthesis)

Genes (4): Mp2g01400, Mp2g16940, Mp4g15260, Mp7g11150